4 hydroxyphenylacetate catabolism in Pseudoxanthomonas suwonensis 11 1
Subsystem of EMBL GEMs Pseudoxanthomonas suwonensis 11 1, a genome-scale metabolic model of Pseudoxanthomonas suwonensis 11 1. It holds 3 reactions and 1 gene.
The model file names no subsystems; reactions are grouped by the subsystem or pathway that their identifiers have in BiGG, VMH, KEGG or MetaCyc, so a group may be only a fragment of its pathway.

reaction | equation | compartment | EC | gene rule | PMID
4 hydroxyphenylacetate 3 monooxygenase FADH2 | FADH2 + O2 + 4-Hydroxyphenylacetate → FAD + H2O + 3-4-Dihydroxyphenylacetate | cytosol | 1.14.14.9 | - | -
3 4 dihydroxyphenylacetate 2 3 dioxygenase | O2 + 3-4-Dihydroxyphenylacetate → H+ + 2-Hydroxy-5-carboxymethylmuconate-Semialdehyde | cytosol | 1.13.11.15 | - | -
5 carboxy 2 oxohept 3 enedioate decarboxylation | H+ + 5-Carboxy-2-oxohept-3-enedioate → CO2 + 2-Hydroxyhepta-2-4-dienedioate | cytosol | - | WP_041763775.1 | -